# Carbon fixation pathways in prokaryotes - Grimontia kaedaensis
KEGG pathway gkd00720
Organism: Grimontia kaedaensis (Prokaryotes > Bacteria > other Gammaproteobacteria > Grimontia)
Projected from a reference pathway through KEGG orthologs, so not all of it need apply to this organism.
Class: Metabolism > Energy metabolism

Carbon fixation is an important pathway for autotrophs living in various environments. Plants and cyanobacteria fix CO2 as organic compounds using solar energy mainly by the reductive pentose phosphate cycle (also called Calvin cycle, Calvin-Benson cycle, or Calvin-Benson-Bassham cycle). There are, at least, five additional carbon fixation pathways known to exist in autotrophic bacteria and archaea, which differ in reducing compounds, energy source, and oxygen sensitivity of enzymes. (i) The reductive citric acid cycle (Arnon-Buchanan cycle) is found in microaerophiles and anaerobes, such as green sulfur bacteria. In one complete turn of this cycle, four molecules of CO2 are fixed by the enzymes that are sensitive to oxygen, resulting in the production of one molecule of oxaloacetate, which is itself an intermediate of the cycle. (ii) The reductive acetyl-CoA pathway (Wood-Ljungdahl pathway) is found in strictly anaerobic bacteria and archaea (Proteobacteria, Planctomycetes, Spirochaetes, and Euryarchaeota), some of which are methane-forming. A bifunctional enzyme, carbon monoxide dehydrogenase/acetyl-CoA synthase, catalyzes the reactions from CO2 to CO and from CO2 to a methyl group, and then to generate acetyl-CoA. (iii) The 3-hydroxypropionate bicycle is found in some green non-sulphur bacteria of the family Chloroflexaceae. In one complete turn of this bicycle, three molecules of bicarbonate are converted into one molecule of pyruvate. In addition, this bicycle provides the secondary benefit of useful intermediates for biosynthesis: acetyl-CoA, glyoxylate, and succinyl-CoA. (iv) The hydroxypropionate-hydroxybutyrate cycle is found in aerobic Crenarchaeota, Acidianus, Metallosphaera, and Sulfolobales. Some of the intermediates and the carboxylation reactions are the same as in the 3-hydroxypropionate bicycle. One complete turn of this cycle generates two molecules of acetyl-CoA, one of which is reutilized in the the cycle and the other is removed for cell material biosynthesis. (v) The dicarboxylate-hydroxybutyrate cycle was named after its intermediates: succinate (a kind of dicarboxylate) and hydroxybutyrate. This cycle has been found only in Ignicoccus hospitals, a strictly anaerobic hyperthermophilic archaea. Recent genome study suggests that this cycle may exist in Desulfurococcales (to which Ignicoccus belongs) and Thermoproteales (a taxon close to the origin of archaea). The first half of the cycle, from acetyl-CoA to succinate-CoA, corresponds to the reductive citric acid cycle and the latter half of the cycle, from succinate-CoA to two molecules of acetyl-CoA, corresponds to the hydroxypropionate-hydroxybutyrate cycle.

## Phosphate acetyltransferase-acetate kinase pathway, acetyl-CoA => acetate (module M00579, complete in this genome)
1) Acetyl-CoA <=> Acetyl phosphate. Acetyl-CoA + Orthophosphate <=> CoA + Acetyl phosphate (R00230, EC 2.3.1.8). Catalysed by phosphate acetyltransferase: pta (K6Q96_19390); phosphate acetyltransferase: pta (K6Q96_12755).
2) Acetyl phosphate <=> Acetate. ATP + Acetate <=> ADP + Acetyl phosphate (R00315, EC 2.7.2.1). Catalysed by acetate kinase: K6Q96_12750, K6Q96_19020.

## Reductive citrate cycle (Arnon-Buchanan cycle) (module M00173, partly present)
1) Acetyl-CoA => Pyruvate. Reaction R01196 or R10866. No gene is listed for this step.
2) Pyruvate => Phosphoenolpyruvate. ATP + Pyruvate + H2O <=> AMP + Phosphoenolpyruvate + Orthophosphate (R00199, EC 2.7.9.2). Catalysed by pyruvate, water dikinase: ppsA (K6Q96_05435), K6Q96_08770.
3) Phosphoenolpyruvate => Oxaloacetate. Orthophosphate + Oxaloacetate <=> H2O + Phosphoenolpyruvate + CO2 (R00345, EC 4.1.1.31). Catalysed by phosphoenolpyruvate carboxylase: ppc (K6Q96_00930).
4) Oxaloacetate => (S)-Malate. (S)-Malate + NAD+ <=> Oxaloacetate + NADH + H+ (R00342, EC 1.1.1.37). Catalysed by malate dehydrogenase: mdh (K6Q96_15095).
5) (S)-Malate <=> Fumarate. (S)-Malate <=> Fumarate + H2O (R01082, EC 4.2.1.2). Catalysed by fumarate hydratase, class I: K6Q96_10235; fumarate hydratase, class II: K6Q96_18800, K6Q96_22840.
6) Fumarate <=> Succinate. Quinone + Succinate <=> Hydroquinone + Fumarate (R02164, EC 1.3.5.1). Catalysed by succinate dehydrogenase flavoprotein subunit: sdhA (K6Q96_04955); succinate dehydrogenase iron-sulfur subunit: K6Q96_04960; succinate dehydrogenase cytochrome b subunit: sdhC (K6Q96_04945); succinate dehydrogenase membrane anchor subunit: sdhD (K6Q96_04950); succinate dehydrogenase flavoprotein subunit: frdA (K6Q96_15600); succinate dehydrogenase iron-sulfur subunit: K6Q96_15605; succinate dehydrogenase subunit C: frdC (K6Q96_15610); succinate dehydrogenase subunit D: frdD (K6Q96_15615).
7) Succinate => Succinyl-CoA. ATP + Succinate + CoA <=> ADP + Orthophosphate + Succinyl-CoA (R00405, EC 6.2.1.5). Catalysed by succinyl-CoA synthetase alpha subunit: sucD (K6Q96_04980); succinyl-CoA synthetase beta subunit: sucC (K6Q96_04975).
8) Succinyl-CoA => 2-Oxoglutarate. Reaction R01197. No gene is listed for this step.
9) 2-Oxoglutarate => Isocitrate. Isocitrate + NADP+ <=> 2-Oxoglutarate + CO2 + NADPH + H+ (R00267, EC 1.1.1.42). Catalysed by isocitrate dehydrogenase: icd (K6Q96_11780).
10) Isocitrate => cis-Aconitate. Isocitrate <=> cis-Aconitate + H2O (R01900, EC 4.2.1.3). Catalysed by aconitate hydratase 2 / 2-methylisocitrate dehydratase: acnB (K6Q96_02060).
11) cis-Aconitate => Citrate. Citrate <=> cis-Aconitate + H2O (R01325, EC 4.2.1.3). Catalysed by aconitate hydratase 2 / 2-methylisocitrate dehydratase: acnB.
12) Citrate => (3S)-Citryl-CoA. Reaction R01322. No gene is listed for this step.
13) (3S)-Citryl-CoA => Oxaloacetate + Acetyl-CoA. Reaction R00354. No gene is listed for this step.

## Further reactions
- Acetyl-CoA => Malonyl-CoA. ATP + Acetyl-CoA + HCO3- <=> ADP + Orthophosphate + Malonyl-CoA (R00742, EC 6.4.1.2). Catalysed by acetyl-CoA carboxylase, biotin carboxylase subunit: accC (K6Q96_15815), K6Q96_24360; acetyl-CoA carboxylase carboxyl transferase subunit alpha: accA (K6Q96_03425); acetyl-CoA carboxylase carboxyl transferase subunit beta: accD (K6Q96_04300); acetyl-CoA carboxylase biotin carboxyl carrier protein: accB (K6Q96_15810), K6Q96_24355.
- Acetoacetyl-CoA => Acetyl-CoA. 2 Acetyl-CoA <=> CoA + Acetoacetyl-CoA (R00238, EC 2.3.1.9). Catalysed by acetyl-CoA C-acetyltransferase: K6Q96_03225, K6Q96_17350.
- Formate + Tetrahydrofolate => 10-Formyltetrahydrofolate. Tetrahydrofolate + Formate + ATP <=> ADP + Orthophosphate + 10-Formyltetrahydrofolate (R00943, EC 6.3.4.3). Catalysed by formate--tetrahydrofolate ligase: K6Q96_18035.
- 10-Formyltetrahydrofolate => 5,10-Methenyltetrahydrofolate. 5,10-Methenyltetrahydrofolate + H2O <=> 10-Formyltetrahydrofolate + H+ (R01655, EC 3.5.4.9). Catalysed by methylenetetrahydrofolate dehydrogenase (NADP+) / methenyltetrahydrofolate cyclohydrolase: folD (K6Q96_04615), folD (K6Q96_17375).
- 5,10-Methenyltetrahydrofolate => 5,10-Methylenetetrahydrofolate. 5,10-Methylenetetrahydrofolate + NADP+ <=> 5,10-Methenyltetrahydrofolate + NADPH (R01220, EC 1.5.1.5). Catalysed by methylenetetrahydrofolate dehydrogenase (NADP+) / methenyltetrahydrofolate cyclohydrolase: folD.
- 5,10-Methylenetetrahydrofolate => 5-Methyltetrahydrofolate. 5-Methyltetrahydrofolate + NAD+ <=> 5,10-Methylenetetrahydrofolate + NADH + H+ (R07168, EC 1.5.1.54). Catalysed by methylenetetrahydrofolate reductase (NADH): metF (K6Q96_00920), K6Q96_18030.
- Acetate => Acetyl-CoA. ATP + Acetate + CoA <=> AMP + Diphosphate + Acetyl-CoA (R00235, EC 6.2.1.1). Catalysed by acetyl-CoA synthetase: acs (K6Q96_15795).

## Modules complete in this genome
- Phosphate acetyltransferase-acetate kinase pathway, acetyl-CoA => acetate (M00579)
